Adenosine Nucleotides Degradation (SMP0502782)

Organism: Kluyvera ascorbata ATCC 33433
Category: Metabolite Pathway / Metabolic
Propagated by homology from SMP0002103

Description
The degradation of of adenosine nucleotides starts with AMP reacting with water through a nucleoside monophosphate phosphatase results in the release of phosphate and a adenosine. Adenosine reacts with water and hydrogen ion through an adenosine deaminase resulting in the release of ammonium and a inosine. Inosine reacts with phosphate through a inosine phosphorylase resulting in the release of an alpha-D-ribose-1-phosphate and an hypoxanthine. Hypoxanthine reacts with a water molecule and a NAD molecule through an hypoxanthine hydroxylase resulting in the release of an hydrogen ion, an NADH and a xanthine. Xanthine in turn is degraded by reacting with a water molecule and a NAD through xanthine NAD oxidoreductase resulting in the release of NADH, a hydrogen ion and urate.

Proteins
DNA-directed RNA polymerase subunit alpha; DNA-directed RNA polymerase; RpoA

Genes in the diagram
trmE, rpoA, recN

Compounds and other labels in the diagram
Adenosine; Adenosine monophosphate; Ammonium; Hydrogen Ion; Hypoxanthine; Inosine; NAD; NADH; NAD  H+; Phosphate; Protein; Ribose 1-phosphate; Uric acid; Water; Xanthine